Organism: Anthoceros agrestis
Source: MapMan bin assignment (PLAZA 5.0)

Genes assigned to this bin (2):
- AagrBONN_evm.TU.Sc2ySwM_26.3
- AagrBONN_evm.TU.Sc2ySwM_368.2426

MapMan bin: Protein homeostasis > ubiquitin-proteasome system > membrane-associated protein degradation > ER-associated protein degradation (ERAD) > substrate processing > deubiquinating protease (OTU1)
Identifier: 19.2.4.2.3.3
Parent bin: Protein homeostasis > ubiquitin-proteasome system > membrane-associated protein degradation > ER-associated protein degradation (ERAD) > substrate processing
